Organism: Rodentibacter genomosp. 2. Proteins placed by automatic annotation (unreviewed entries).

Sub-pathway: KDO(2)-lipid A from CMP-3-deoxy-D-manno-octulosonate and lipid IV(A)
Step 3 of 4: Kdo2-lipid IVA acyltransferase (EC 2.3.1.241). Genes: lpxL (BKK55_05585, A0A1V3JJE7)
  an alpha-Kdo-(2->4)-alpha-Kdo-(2->6)-lipid IVA + a fatty acyl-[ACP] = an alpha-Kdo-(2->4)-alpha-Kdo-(2->6)-(acyl)-lipid IVA + holo-[ACP] [RHEA:69396]
Step 4 of 4: acyl-Kdo2-lipid IVA acyltransferase (EC 2.3.1.243). Genes: lpxM (BKK55_07970, A0A1V3JEV3)
  an alpha-Kdo-(2->4)-alpha-Kdo-(2->6)-(acyl)-lipid IVA + a fatty acyl-[ACP] = an alpha-Kdo-(2->4)-alpha-Kdo-(2->6)-lipid A + holo-[ACP] [RHEA:69400]

Not placed at a step:
Other members. Genes: acpP (BKK55_02130, A0A1V3JDI5)

Pathway: KDO(2)-lipid A biosynthesis (glycolipid biosynthesis) in Rodentibacter genomosp. 2.
